# O-Antigen repeat unit biosynthesis - Truepera radiovictrix
KEGG pathway tra00542
Organism: Truepera radiovictrix (Prokaryotes > Bacteria > Deinococcota > Truepera)
Derived from the reference map by orthology, which does not show that the pathway is active here.
Class: Metabolism > Glycan biosynthesis and metabolism

Genes
Trad_0683: Glycosyl transferase, family 4, conserved region [K02851; EC 2.7.8.33, 2.7.8.35]
